Organism: Luteibacter anthropi. Proteins placed by automatic annotation (unreviewed entries).

Sub-pathway: pyridoxine 5'-phosphate from D-erythrose 4-phosphate
Step 3 of 5: phosphoserine transaminase (EC 2.6.1.52). Genes: serC (HBF25_07525, A0A7X5ZHZ6)
  4-(phosphooxy)-L-threonine + 2-oxoglutarate = (R)-3-hydroxy-2-oxo-4-phosphooxybutanoate + L-glutamate [RHEA:16573]
  O-phospho-L-serine + 2-oxoglutarate = 3-phosphooxypyruvate + L-glutamate [RHEA:14329]
Step 4 of 5: 4-hydroxythreonine-4-phosphate dehydrogenase (EC 1.1.1.262). Genes: pdxA (HBF25_08085, A0A7X5U9J9)
  4-(phosphooxy)-L-threonine + NAD(+) = 3-amino-2-oxopropyl phosphate + CO2 + NADH [RHEA:32275]
Step 5 of 5: pyridoxine 5'-phosphate synthase (EC 2.6.99.2). Genes: pdxJ (HBF25_00830, A0A7X5ZGP5)
  3-amino-2-oxopropyl phosphate + 1-deoxy-D-xylulose 5-phosphate = pyridoxine 5'-phosphate + phosphate + 2 H2O + H(+) [RHEA:15265]

Pathway: pyridoxine 5'-phosphate biosynthesis (cofactor biosynthesis) in Luteibacter anthropi.
